IMP biosynthesis via de novo pathway in Methanospirillum hungatei JF-1

Class: Purine metabolism. Proteins placed by automatic annotation (unreviewed entries).

Sub-pathway: 5-amino-1-(5-phospho-D-ribosyl)imidazole from N(2)-formyl-N(1)-(5-phospho-D-ribosyl)glycinamide
Step 1 of 2: phosphoribosylformylglycinamidine synthase (EC 6.3.5.3). Genes: purL (Mhun_1061, Q2FPN0)
  N(2)-formyl-N(1)-(5-phospho-beta-D-ribosyl)glycinamide + L-glutamine + ATP + H2O = 2-formamido-N(1)-(5-O-phospho-beta-D-ribosyl)acetamidine + L-glutamate + ADP + phosphate + H(+) [RHEA:17129]
Step 2 of 2: phosphoribosylformylglycinamidine cyclo-ligase (EC 6.3.3.1). Genes: purM (Mhun_3055, Q2FT49)
  2-formamido-N(1)-(5-O-phospho-beta-D-ribosyl)acetamidine + ATP = 5-amino-1-(5-phospho-beta-D-ribosyl)imidazole + ADP + phosphate + H(+) [RHEA:23032]

Sub-pathway: 5-amino-1-(5-phospho-D-ribosyl)imidazole-4-carboxylate from 5-amino-1-(5-phospho-D-ribosyl)imidazole (N5-CAIR route)
Step 2 of 2: 5-(carboxyamino)imidazole ribonucleotide mutase (EC 5.4.99.18). Genes: purE (Mhun_2474, Q2FN76)
  5-carboxyamino-1-(5-phospho-D-ribosyl)imidazole + H(+) = 5-amino-1-(5-phospho-D-ribosyl)imidazole-4-carboxylate [RHEA:13193]

Sub-pathway: 5-amino-1-(5-phospho-D-ribosyl)imidazole-4-carboxamide from 5-amino-1-(5-phospho-D-ribosyl)imidazole-4-carboxylate
Step 1 of 2: phosphoribosylaminoimidazolesuccinocarboxamide synthase (EC 6.3.2.6). Genes: cofG (Mhun_1253, Q2FQJ2)
  5-amino-1-(5-phospho-D-ribosyl)imidazole-4-carboxylate + L-aspartate + ATP = (2S)-2-[5-amino-1-(5-phospho-beta-D-ribosyl)imidazole-4-carboxamido]succinate + ADP + phosphate + 2 H(+) [RHEA:22628]
Step 2 of 2: adenylosuccinate lyase (EC 4.3.2.2). Genes: Mhun_0824 (Q2FMU6)
  (2S)-2-[5-amino-1-(5-phospho-beta-D-ribosyl)imidazole-4-carboxamido]succinate = 5-amino-1-(5-phospho-beta-D-ribosyl)imidazole-4-carboxamide + fumarate [RHEA:23920]
  N(6)-(1,2-dicarboxyethyl)-AMP = fumarate + AMP [RHEA:16853]

Sub-pathway: IMP from 5-formamido-1-(5-phospho-D-ribosyl)imidazole-4-carboxamide
Step 1 of 1: IMP cyclohydrolase (EC 3.5.4.10); phosphoribosylaminoimidazolecarboxamide formyltransferase (EC 2.1.2.3). Genes: Mhun_3032 (Q2FSA5)
  IMP + H2O = 5-formamido-1-(5-phospho-D-ribosyl)imidazole-4-carboxamide [RHEA:18445]
  (6R)-10-formyltetrahydrofolate + 5-amino-1-(5-phospho-beta-D-ribosyl)imidazole-4-carboxamide = 5-formamido-1-(5-phospho-D-ribosyl)imidazole-4-carboxamide + (6S)-5,6,7,8-tetrahydrofolate [RHEA:22192]

Sub-pathway: N(1)-(5-phospho-D-ribosyl)glycinamide from 5-phospho-alpha-D-ribose 1-diphosphate
Step 1 of 2: amidophosphoribosyltransferase (EC 2.4.2.14). Genes: purF (Mhun_3061, Q2FSJ6)
  5-phospho-beta-D-ribosylamine + L-glutamate + diphosphate = 5-phospho-alpha-D-ribose 1-diphosphate + L-glutamine + H2O [RHEA:14905]
Step 2 of 2: phosphoribosylamine--glycine ligase (EC 6.3.4.13). Genes: purD (Mhun_1112, Q2FPP8)
  5-phospho-beta-D-ribosylamine + glycine + ATP = N(1)-(5-phospho-beta-D-ribosyl)glycinamide + ADP + phosphate + H(+) [RHEA:17453]
